A KEGG organism pathway
Organism: Pseudodesulfovibrio sediminis (Prokaryotes > Bacteria > Thermodesulfobacteriota > Pseudodesulfovibrio)
The steps and any description are KEGG's general ones. This genome's genes are matched to them by orthology.

Reaction sequence 1:
Step 1: Oxaloacetate + Acetyl-CoA <=> Citrate. Citrate + CoA <=> Acetyl-CoA + H2O + Oxaloacetate (R00351, EC 2.3.3.1). Catalysed by citrate synthase: gltA (PSDVSF_11900).
Step 2: Citrate <=> Isocitrate. Citrate <=> cis-Aconitate + H2O (R01325, EC 4.2.1.3). Catalysed by aconitate hydratase: PSDVSF_19020. Then: Isocitrate <=> cis-Aconitate + H2O (R01900, EC 4.2.1.3). Catalysed by aconitate hydratase: PSDVSF_19020. Alternatively: Citrate <=> Isocitrate (R01324, EC 4.2.1.3). Catalysed by aconitate hydratase: PSDVSF_19020.
Step 3: Isocitrate => 2-Oxoglutarate. Isocitrate + NADP+ <=> Oxalosuccinate + NADPH + H+ (R01899, EC 1.1.1.42). Catalysed by isocitrate dehydrogenase: icd (PSDVSF_33380). Then: Oxalosuccinate <=> 2-Oxoglutarate + CO2 (R00268, EC 1.1.1.42). Catalysed by isocitrate dehydrogenase: icd. Alternatively: Isocitrate + NADP+ <=> 2-Oxoglutarate + CO2 + NADPH + H+ (R00267, EC 1.1.1.42). Catalysed by isocitrate dehydrogenase: icd.

Reaction sequence 2 (genes listed for only part of it):
Step 1: Pyruvate + Thiamin diphosphate => 2-(alpha-Hydroxyethyl)thiamine diphosphate. Reaction R00014. No gene is listed for this step.
Step 2: 2-(alpha-Hydroxyethyl)thiamine diphosphate + Enzyme N6-(lipoyl)lysine => [Dihydrolipoyllysine-residue acetyltransferase] S-acetyldihydrolipoyllysine + Thiamin diphosphate. Reaction R03270. No gene is listed for this step.
Step 3: [Dihydrolipoyllysine-residue acetyltransferase] S-acetyldihydrolipoyllysine <=> Acetyl-CoA + Enzyme N6-(dihydrolipoyl)lysine. Acetyl-CoA + Enzyme N6-(dihydrolipoyl)lysine <=> CoA + [Dihydrolipoyllysine-residue acetyltransferase] S-acetyldihydrolipoyllysine (R02569, EC 2.3.1.12). Catalysed by pyruvate dehydrogenase E2 component (dihydrolipoyllysine-residue acetyltransferase): adhC (PSDVSF_04110).
* Alternative to steps 1-3: Pyruvate => Acetyl-CoA. Pyruvate + CoA + NAD+ <=> Acetyl-CoA + CO2 + NADH + H+ (R00209, EC 1.2.1.104). Catalysed by dihydrolipoyl dehydrogenase: lpdA (PSDVSF_00250); pyruvate dehydrogenase E2 component (dihydrolipoyllysine-residue acetyltransferase): adhC. Alternatively: 2 Reduced ferredoxin + Acetyl-CoA + CO2 + 2 H+ <=> 2 Oxidized ferredoxin + Pyruvate + CoA (R01196, EC 1.2.7.1, 1.2.7.11). Catalysed by 2-oxoglutarate/2-oxoacid ferredoxin oxidoreductase subunit alpha: PSDVSF_01250, porA (PSDVSF_05130), PSDVSF_22730; 2-oxoglutarate/2-oxoacid ferredoxin oxidoreductase subunit beta: PSDVSF_01260, porB (PSDVSF_05120), PSDVSF_22740; pyruvate-ferredoxin/flavodoxin oxidoreductase: poR_1 (PSDVSF_06180), poR_2 (PSDVSF_10410). Alternatively: Pyruvate + CoA + Oxidized flavodoxin <=> Acetyl-CoA + CO2 + Reduced flavodoxin (R10866, EC 1.2.8.1). Catalysed by pyruvate-ferredoxin/flavodoxin oxidoreductase: poR_1, poR_2.
Step 4: Enzyme N6-(dihydrolipoyl)lysine <=> Enzyme N6-(lipoyl)lysine. Enzyme N6-(dihydrolipoyl)lysine + NAD+ <=> Enzyme N6-(lipoyl)lysine + NADH + H+ (R07618, EC 1.8.1.4). Catalysed by dihydrolipoyl dehydrogenase: lpdA.

Reaction sequence 3 (genes listed for only part of it):
Step 1: Acetyl-CoA + Oxaloacetate <=> Citrate. Reaction R00351 (gltA), as in step 1 of reaction sequence 1.
Step 2: Citrate <=> Isocitrate. Reaction R01325 (PSDVSF_19020), as in step 2 of reaction sequence 1. Then: Reaction R01900 (PSDVSF_19020), as in step 2 of reaction sequence 1. Alternatively: Reaction R01324 (PSDVSF_19020), as in step 2 of reaction sequence 1.
Step 3: Isocitrate => 2-Oxoglutarate. Reaction R01899 (icd), as in step 3 of reaction sequence 1. Then: Reaction R00268 (icd), as in step 3 of reaction sequence 1. Alternatively: Reaction R00267 (icd), as in step 3 of reaction sequence 1.
Step 4: 2-Oxoglutarate + Enzyme N6-(lipoyl)lysine => [Dihydrolipoyllysine-residue succinyltransferase] S-succinyldihydrolipoyllysine. Reaction R00621 then R03316 or R01700. No gene is listed for this step.
Step 5: [Dihydrolipoyllysine-residue succinyltransferase] S-succinyldihydrolipoyllysine <=> Succinyl-CoA + Enzyme N6-(dihydrolipoyl)lysine. Reaction R02570. No gene is listed for this step.
Step 6: Enzyme N6-(dihydrolipoyl)lysine <=> Enzyme N6-(lipoyl)lysine. Reaction R07618 (lpdA), as in step 4 of reaction sequence 2.
* Alternative to steps 4-5: 2-Oxoglutarate <=> Succinyl-CoA. 2 Reduced ferredoxin + Succinyl-CoA + CO2 + 2 H+ <=> 2 Oxidized ferredoxin + 2-Oxoglutarate + CoA (R01197, EC 1.2.7.11, 1.2.7.3). Catalysed by 2-oxoglutarate/2-oxoacid ferredoxin oxidoreductase subunit alpha: PSDVSF_01250, porA, PSDVSF_22730; 2-oxoglutarate/2-oxoacid ferredoxin oxidoreductase subunit beta: PSDVSF_01260, porB, PSDVSF_22740; 2-oxoglutarate ferredoxin oxidoreductase subunit delta: PSDVSF_01240, PSDVSF_22720; 2-oxoglutarate ferredoxin oxidoreductase subunit gamma: PSDVSF_01270, PSDVSF_22750.
Step 7: Succinyl-CoA <=> Succinate. ATP + Succinate + CoA <=> ADP + Orthophosphate + Succinyl-CoA (R00405, EC 6.2.1.5). Catalysed by succinyl-CoA synthetase alpha subunit: sucCD (PSDVSF_03450).
Step 8: Succinate <=> Fumarate. Quinone + Succinate <=> Hydroquinone + Fumarate (R02164, EC 1.3.5.1). Catalysed by succinate dehydrogenase flavoprotein subunit: fdrA (PSDVSF_08290); succinate dehydrogenase iron-sulfur subunit: frdB (PSDVSF_08280); succinate dehydrogenase subunit C: frdC (PSDVSF_08300).
Step 9: Fumarate <=> (S)-Malate. (S)-Malate <=> Fumarate + H2O (R01082, EC 4.2.1.2). Catalysed by fumarate hydratase subunit alpha: PSDVSF_08260; fumarate hydratase subunit beta: PSDVSF_08250; fumarate hydratase, class II: fumC2 (PSDVSF_22160).
Step 10: (S)-Malate => Oxaloacetate. Reaction R00342 or R00361. No gene is listed for this step.

Further reactions:
* Pyruvate => Oxaloacetate. ATP + Pyruvate + HCO3- <=> ADP + Orthophosphate + Oxaloacetate (R00344, EC 6.4.1.1). Catalysed by pyruvate carboxylase: PSDVSF_03510.

Name of this pathway: Citrate cycle (TCA cycle) - Pseudodesulfovibrio sediminis
KEGG pathway psef00020
Class: Metabolism > Carbohydrate metabolism

The citrate cycle (TCA cycle, Krebs cycle) is an important aerobic pathway for the final steps of the oxidation of carbohydrates and fatty acids. The cycle starts with acetyl-CoA, the activated form of acetate, derived from glycolysis and pyruvate oxidation for carbohydrates and from beta oxidation of fatty acids. The two-carbon acetyl group in acetyl-CoA is transferred to the four-carbon compound of oxaloacetate to form the six-carbon compound of citrate. In a series of reactions two carbons in citrate are oxidized to CO2 and the reaction pathway supplies NADH for use in the oxidative phosphorylation and other metabolic processes. The pathway also supplies important precursor metabolites including 2-oxoglutarate. At the end of the cycle the remaining four-carbon part is transformed back to oxaloacetate. According to the genome sequence data, many organisms seem to lack genes for the full cycle, but contain genes for specific segments.

Modules complete in this genome:
* Citrate cycle, first carbon oxidation, oxaloacetate => 2-oxoglutarate (M00010)
* Pyruvate oxidation, pyruvate => acetyl-CoA (M00307)
